Molybdopterin biosynthesis in Megasphaera paucivorans

Class: Cofactor biosynthesis. Proteins placed by automatic annotation (unreviewed entries).

Member: molybdopterin molybdotransferase (EC 2.10.1.1). Genes: SAMN05660299_01610 (A0A1G9WEF6)
  adenylyl-molybdopterin + molybdate = Mo-molybdopterin + AMP + H(+) [RHEA:35047]
Member: cyclic pyranopterin monophosphate synthase (EC 4.6.1.17). Genes: moaC (SAMN05660299_01611, A0A1G9WEJ5)
  (8S)-3',8-cyclo-7,8-dihydroguanosine 5'-triphosphate = cyclic pyranopterin phosphate + diphosphate [RHEA:49580]
Other members. Genes: SAMN05660299_00850 (A0A1G9T2E5)
